# NMB
Organism: Homo sapiens

Predicted complexes listed under this subunit:
1. NMB, CDH23 [hu.MAP3]
2. NMB, PLA2G2D [hu.MAP3]